One subsystem of EMBL GEMs Bacillus alkalitelluris 10368, a genome-scale metabolic model of Bacillus alkalitelluris 10368: 6 reactions and 6 genes.
The model file names no subsystems; reactions are grouped by the subsystem or pathway that their identifiers have in BiGG, VMH, KEGG or MetaCyc, so a group may be only a fragment of its pathway.

1. Acyl Carrier Protein Synthase, EC 3.6.1.-
   CoA + H2O => 2 H+ + Pantetheine 4'-phosphate + Adenosine 3',5'-bisphosphate  (cytosol)
   Genes: WP_088074734.1

2. Futalosine synthase
   Chorismate + H+ + IMP + Phosphoenolpyruvate => CO2 + 2 Phosphate + Pyruvate + Futalosine  (cytosol)
   Genes: WP_088075085.1

3. Futalosine hydrolase, EC 3.2.2.26
   H2O + Futalosine => Hypoxanthine + De-hypoxanthine futalosine  (cytosol)

4. Dehypoxanthinylfutalosine cyclase
   2 S-Adenosyl-L-methionine + 2 Flavodoxin reduced + De-hypoxanthine futalosine => 2 5'-Deoxyadenosine + 2 Flavodoxin semi oxidized + 2 L-Methionine + Cyclic de-hypoxanthine futalosine  (cytosol)
   Genes: WP_088076174.1 or WP_088076365.1

5. 1,4-dihydroxy-6-naphthoate synthase
   Cyclic de-hypoxanthine futalosine => 1,4-Dihydroxy-2-naphthoate + D-Glyceraldehyde  (cytosol)
   Genes: WP_088073541.1

6. Phosphopantothenate-cysteine ligase, EC 6.3.2.5
   D-4'-Phosphopantothenate + CTP + L-Cysteine => N-((R)-4-Phosphopantothenoyl)-L-cysteine + CDP + H+ + Phosphate  (cytosol)
   Genes: WP_088075762.1

Subsystem: Vitamins and Cofactor Biosynthesis